Pathway: Flagellar assembly - Methylomonas montana
KEGG pathway mmot02040
Organism: Methylomonas montana (Prokaryotes > Bacteria > other Gammaproteobacteria > Methylomonas)
The steps and any description are KEGG's general ones. This genome's genes are matched to them by orthology.
Class: Cellular Processes > Cell motility

Genes:
* fliE (QZJ86_06750): flagellar hook-basal body complex protein FliE [K02408]
* fliF (QZJ86_06755): flagellar basal-body MS-ring/collar protein FliF [K02409]
* fliG (QZJ86_06760): flagellar motor switch protein FliG [K02410]
* QZJ86_06765: flagellar assembly protein FliH [K02411]
* fliI (QZJ86_06770): flagellar protein export ATPase FliI [K02412; EC 7.4.2.8]
* fliJ (QZJ86_06775): flagellar export protein FliJ [K02413]
* QZJ86_06780: flagellar hook-length control protein FliK [K02414]
* QZJ86_02720: flagellar basal body-associated FliL family protein [K02415]
* QZJ86_10360: flagellar basal body-associated FliL family protein [K02415]
* fliM (QZJ86_02725): flagellar motor switch protein FliM [K02416]
* fliN (QZJ86_02730): flagellar motor switch protein FliN [K02417]
* fliO (QZJ86_02735): flagellar biosynthetic protein FliO [K02418]
* fliP (QZJ86_02740): flagellar type III secretion system pore protein FliP [K02419]
* fliQ (QZJ86_02745): flagellar biosynthesis protein FliQ [K02420]
* fliR (QZJ86_02750): flagellar biosynthetic protein FliR [K02421]
* QZJ86_19740: flagellar protein FlhE [K03516]
* flhA (QZJ86_02760): flagellar biosynthesis protein FlhA [K02400]
* flhB (QZJ86_02755): flagellar biosynthesis protein FlhB [K02401]
* flgA (QZJ86_17930): flagellar basal body P-ring formation chaperone FlgA [K02386]
* flgB (QZJ86_17945): flagellar basal body rod protein FlgB [K02387]
* flgC (QZJ86_17950): flagellar basal body rod protein FlgC [K02388]
* QZJ86_17955: flagellar hook assembly protein FlgD [K02389]
* flgE (QZJ86_17960): flagellar hook protein FlgE [K02390]
* flgF (QZJ86_17965): flagellar basal-body rod protein FlgF [K02391]
* flgG (QZJ86_17970): flagellar basal-body rod protein FlgG [K02392]
* QZJ86_17975: flagellar basal body L-ring protein FlgH [K02393]
* QZJ86_17980: flagellar basal body P-ring protein FlgI [K02394]
* flgJ (QZJ86_17985): flagellar assembly peptidoglycan hydrolase FlgJ [K02395]
* flgK (QZJ86_17990): flagellar hook-associated protein FlgK [K02396]
* flgL (QZJ86_17995): flagellar hook-associated protein FlgL [K02397]
* QZJ86_16140: hypothetical protein [K09860]
* QZJ86_12710: flagellin [K02406]
* QZJ86_16840: flagellin [K02406]
* QZJ86_16865: flagellin [K02406]
* fliD (QZJ86_16855): flagellar filament capping protein FliD [K02407]
* fliS (QZJ86_16850): flagellar export chaperone FliS [K02422]
* QZJ86_16845: hypothetical protein [K02423]
* QZJ86_02800: flagellar motor protein [K02556]
* motA (QZJ86_19160): flagellar motor stator protein MotA [K02556]
* motD (QZJ86_02805): flagellar motor protein MotD [K02557]
* motB (QZJ86_19165): flagellar motor protein MotB [K02557]
* flgM (QZJ86_17925): flagellar biosynthesis anti-sigma factor FlgM [K02398]
* QZJ86_17920: flagellar protein FlgN [K02399]
* rpoD (QZJ86_03035): RNA polymerase sigma factor RpoD [K03086]
* QZJ86_11700: RNA polymerase sigma factor RpoD/SigA [K03086]
* QZJ86_11835: sigma-54 dependent transcriptional regulator [K10941]
* QZJ86_08520: STAS-like domain-containing protein [K02403]
* QZJ86_08530: flagellar transcriptional regulator FlhD [K02403]
* QZJ86_08865: flagellar transcriptional regulator FlhD [K02403]
* QZJ86_19425: flagellar transcriptional regulator FlhD [K02403]
* QZJ86_19810: flagellar transcriptional regulator FlhD [K02403]
* QZJ86_08515: FlhC family transcriptional regulator [K02402]
* QZJ86_08525: FlhC family transcriptional regulator [K02402]
* QZJ86_19410: FlhC family transcriptional regulator [K02402]
* QZJ86_19420: FlhC family transcriptional regulator [K02402]
* QZJ86_19815: FlhC family transcriptional regulator [K02402]
* QZJ86_02440: RNA polymerase factor sigma-54 [K03092]
* QZJ86_06745: sigma-54 dependent transcriptional regulator [K10943]
* QZJ86_02775: RNA polymerase sigma factor FliA [K02405]
